# Carbon fixation in photosynthetic organisms - Thermococcus gammatolerans
KEGG pathway tga00710
Organism: Thermococcus gammatolerans (Prokaryotes > Archaea > Methanobacteriota > Thermococcus)
Projected from a reference pathway through KEGG orthologs, so not all of it need apply to this organism.
Class: Metabolism > Energy metabolism

Reductive pentose phosphate cycle (Calvin cycle) (module M00165, partly present):
Step 1: CO2 + D-Ribulose 1,5-bisphosphate => 3-Phospho-D-glycerate. D-Ribulose 1,5-bisphosphate + CO2 + H2O <=> 2 3-Phospho-D-glycerate (R00024, EC 4.1.1.39). Catalysed by ribulose-bisphosphate carboxylase large chain: rbcL (TGAM_1751).
Step 2: 3-Phospho-D-glycerate => 3-Phospho-D-glyceroyl phosphate. ATP + 3-Phospho-D-glycerate <=> ADP + 3-Phospho-D-glyceroyl phosphate (R01512, EC 2.7.2.3). Catalysed by phosphoglycerate kinase: pgk (TGAM_1318).
Step 3: 3-Phospho-D-glyceroyl phosphate => D-Glyceraldehyde 3-phosphate. D-Glyceraldehyde 3-phosphate + Orthophosphate + NAD+ <=> 3-Phospho-D-glyceroyl phosphate + NADH + H+ (R01061, EC 1.2.1.59). Catalysed by glyceraldehyde-3-phosphate dehydrogenase (NAD(P)+) (phosphorylating): gap (TGAM_1667). Alternatively: D-Glyceraldehyde 3-phosphate + Orthophosphate + NADP+ <=> 3-Phospho-D-glyceroyl phosphate + NADPH + H+ (R01063, EC 1.2.1.59). Catalysed by glyceraldehyde-3-phosphate dehydrogenase (NAD(P)+) (phosphorylating): gap.
Step 4: D-Glyceraldehyde 3-phosphate <=> Glycerone phosphate (R01015, EC 5.3.1.1). Catalysed by triosephosphate isomerase (TIM): tpiA (TGAM_0313).
Step 5: D-Glyceraldehyde 3-phosphate + Glycerone phosphate => D-Fructose 1,6-bisphosphate. D-Fructose 1,6-bisphosphate <=> Glycerone phosphate + D-Glyceraldehyde 3-phosphate (R01068, EC 4.1.2.13). Catalysed by fructose-bisphosphate aldolase, class I: fba (TGAM_1754).
Step 6: D-Fructose 1,6-bisphosphate => D-Fructose 6-phosphate. Reaction R00762. No gene is listed for this step.
Step 7: D-Fructose 6-phosphate + D-Glyceraldehyde 3-phosphate <=> D-Erythrose 4-phosphate + D-Xylulose 5-phosphate (R01067, EC 2.2.1.1). Catalysed by transketolase: tk-1 (TGAM_1599), tk-2 (TGAM_1600).
Step 8: D-Erythrose 4-phosphate + Glycerone phosphate => Sedoheptulose 1,7-bisphosphate. Sedoheptulose 1,7-bisphosphate <=> Glycerone phosphate + D-Erythrose 4-phosphate (R01829, EC 4.1.2.13). Catalysed by fructose-bisphosphate aldolase, class I: fba.
Step 9: From the product of step 7: D-Erythrose 4-phosphate + D-Fructose 6-phosphate => Sedoheptulose 7-phosphate + D-Glyceraldehyde 3-phosphate. Reaction R08575. No gene is listed for this step.
Step 10: From the product of step 8: Sedoheptulose 1,7-bisphosphate => Sedoheptulose 7-phosphate. Reaction R01845. No gene is listed for this step.
Step 11: Sedoheptulose 7-phosphate + D-Glyceraldehyde 3-phosphate <=> D-Ribose 5-phosphate + D-Xylulose 5-phosphate (R01641, EC 2.2.1.1). Catalysed by transketolase: tk-1, tk-2.
Step 12: D-Ribose 5-phosphate <=> D-Ribulose 5-phosphate (R01056, EC 5.3.1.6). Catalysed by ribose 5-phosphate isomerase A: rpiA (TGAM_1781).
Step 13: From the product of step 11: D-Xylulose 5-phosphate => D-Ribulose 5-phosphate. Reaction R01529. No gene is listed for this step.
Step 14: D-Ribulose 5-phosphate => D-Ribulose 1,5-bisphosphate. Reaction R01523. No gene is listed for this step.
